# Hps6
Organism: Rattus norvegicus (translated from human by orthology)
Evidence: text mining, prediction, high-throughput screens or automatic expansion of pathway diagrams; not curated as such by hand
Identifier: Q7M733
Protein name: BLOC-2 complex member HPS6

Text-mined or predicted regulation:
1. Transcription factors without a cited paper, each regulates transcription of Hps6: A0A8I5ZMQ8, Egr1, Ets1, Foxa1, Gata3 [PAZAR, DoRothEA confidence D]; Tfap2a [ENCODE-proximal]; Tfap2c [ENCODE-proximal, PAZAR, DoRothEA confidence D]